# Acarbose and validamycin biosynthesis - Geotalea daltonii
KEGG pathway geo00525
Organism: Geotalea daltonii (Prokaryotes > Bacteria > Thermodesulfobacteriota > Geotalea)
The steps and any description are KEGG's general ones. This genome's genes are matched to them by orthology.
Class: Metabolism > Biosynthesis of other secondary metabolites

[Reactions]
D-Glucose 1-phosphate => dTDP-glucose. dTTP + D-Glucose 1-phosphate <=> Diphosphate + dTDP-glucose (R02328, EC 2.7.7.24). Catalysed by glucose-1-phosphate thymidylyltransferase: rmlA (Geob_3481).
dTDP-glucose => dTDP-4-oxo-6-deoxy-D-glucose. dTDP-glucose <=> dTDP-4-oxo-6-deoxy-D-glucose + H2O (R06513, EC 4.2.1.46). Catalysed by dTDP-glucose 4,6-dehydratase: rmlB (Geob_1870).
